Phytohormone action > auxin > transport > polar auxin transport > regulatory protein (BIG)
Oryza alta, MapMan bin assignment (PLAZA 5.0)

Identifier: 11.2.4.1.3
Parent bin: Phytohormone action > auxin > transport > polar auxin transport

Genes assigned to this bin (4):
- GWHGAZTO096761
- GWHGAZTO050263
- GWHGAZTO096762
- GWHGAZTO096760
